Organism: Glycine max
Source: MapMan bin assignment (PLAZA 5.0)

Genes assigned to this bin (3):
- LOC100799015 (translation initiation factor eIF-2B subunit alpha)
- LOC100808764 (translation initiation factor eIF-2B subunit alpha)
- LOC102669842 (translation initiation factor eIF-2B subunit alpha)

MapMan bin: Protein biosynthesis > translation initiation > Pre-Initiation Complex (PIC) module > eIF2 Met-tRNA binding factor activity > eIF2-GDP recycling complex (eIF2B) > component eIF2B-alpha
Identifier: 17.4.1.2.3.1
Parent bin: Protein biosynthesis > translation initiation > Pre-Initiation Complex (PIC) module > eIF2 Met-tRNA binding factor activity > eIF2-GDP recycling complex (eIF2B)
